# Lipid metabolism > lipid degradation > fatty acid degradation > glyoxylate cycle > acetate-malate shunt

Organism: Cucumis sativus L.
Source: MapMan bin assignment (PLAZA 5.0)

Lipid metabolism > lipid degradation > fatty acid degradation > glyoxylate cycle > acetate-malate shunt > peroxisomal acetyl-CoA synthetase (ACN/BZU) (1):
CsaV3_3G015070

Identifier: 5.7.3.6.6
Parent bin: Lipid metabolism > lipid degradation > fatty acid degradation > glyoxylate cycle
Child terms with annotated genes: Lipid metabolism > lipid degradation > fatty acid degradation > glyoxylate cycle > acetate-malate shunt > peroxisomal acetyl-CoA synthetase (ACN/BZU) (1)
